RNA polymerase - Petrimonas mucosa
KEGG pathway pmuc03020
Organism: Petrimonas mucosa (Prokaryotes > Bacteria > Bacteroidota > Petrimonas)
Genes are placed on KEGG's reference pathway by orthology. The organism may not use every step.
Class: Genetic Information Processing > Transcription

[Genes]
* rpoB (ING2E5A_2441): DNA-directed RNA polymerase subunit beta [K03043; EC 2.7.7.6]
* rpoC (ING2E5A_2442): DNA-directed RNA polymerase subunit beta' [K03046; EC 2.7.7.6]
* rpoA (ING2E5A_2347): DNA-directed RNA polymerase subunit alpha [K03040; EC 2.7.7.6]
